# Cationic antimicrobial peptide (CAMP) resistance - Methylobacterium mesophilicum
KEGG pathway mmes01503
Organism: Methylobacterium mesophilicum (Prokaryotes > Bacteria > Alphaproteobacteria > Methylobacterium)
Derived from the reference map by orthology, which does not show that the pathway is active here.
Only part of this genome's gene assignments is listed here.
Class: Human Diseases > Drug resistance: antimicrobial

## Interactions and regulation (reference wiring, genes placed by orthology)
  Key: -> activation, -| inhibition, => induced expression, =| repressed expression, --- binding, -+- dissociation, ..> indirect effect, -/- lost interaction, ... state change.
  MMSR116_01880 [acrA] group (MMSR116_01880 [acrA], MMSR116_03280 [acrA], MMSR116_06790 [acrA], MMSR116_09380 [acrA], MMSR116_14890 [acrA], MMSR116_28160 [acrA]) --- MMSR116_03285 [acrB] group (MMSR116_03285 [acrB], MMSR116_09385 [acrB], MMSR116_09705 [acrB], MMSR116_14885 [acrB], MMSR116_28240 [acrB])
  the complex of MMSR116_01880 [acrA] group + MMSR116_03285 [acrB] group --- MMSR116_24400 [tolC]
  lpxA -> KDO2-lipid A

## Genes
  lpxA (MMSR116_12465): UDP-N-acetylglucosamine acyltransferase [K00677; EC 2.3.1.129]
  MMSR116_01880: efflux RND transporter periplasmic adaptor subunit [K03585]
  MMSR116_03280: efflux RND transporter periplasmic adaptor subunit [K03585]
  MMSR116_06790: efflux RND transporter periplasmic adaptor subunit [K03585]
  MMSR116_09380: efflux RND transporter periplasmic adaptor subunit [K03585]
  MMSR116_14890: efflux RND transporter periplasmic adaptor subunit [K03585]
  MMSR116_28160: efflux RND transporter periplasmic adaptor subunit [K03585]
  MMSR116_24400: TolC family outer membrane protein [K12340]
  MMSR116_03285: efflux RND transporter permease subunit [K18138]
  MMSR116_09385: multidrug efflux RND transporter permease subunit [K18138]
  MMSR116_09705: efflux RND transporter permease subunit [K18138]
  MMSR116_14885: multidrug efflux RND transporter permease subunit [K18138]
  MMSR116_28240: multidrug efflux RND transporter permease subunit [K18138]
